UMP biosynthesis via salvage pathway in Thermoanaerobaculum aquaticum

Class: Pyrimidine metabolism. Proteins placed by automatic annotation (unreviewed entries).

Sub-pathway: UMP from uridine
Step 1 of 1: uridine/cytidine kinase (EC 2.7.1.48). Genes: udk (EG19_06640, A0A062XV32)
  uridine + ATP = UMP + ADP + H(+) [RHEA:16825]
  cytidine + ATP = CMP + ADP + H(+) [RHEA:24674]
